L-homocysteine biosynthesis in Roseibium alexandrii DFL-11

Class: Amino-acid biosynthesis. Proteins placed by automatic annotation (unreviewed entries).

Sub-pathway: L-homocysteine from S-adenosyl-L-homocysteine
Step 1 of 1: adenosylhomocysteinase (EC 3.13.2.1). Genes: ahcY (SADFL11_4957, A0A5E8H653)
  S-adenosyl-L-homocysteine + H2O = L-homocysteine + adenosine [RHEA:21708]
